Organism: Moraxella catarrhalis BBH18, genome GCF_000092265.1 (Gammaproteobacteria); 4 of 4 orthologous groups of one pathway present.

- SerA, Phosphoglycerate dehydrogenase (COG0111; EC 1.1.1.95): MCR_RS01205 (WP_226889978.1, 410 aa), MCR_RS01910 (WP_003666870.1, 351 aa)
  (2R)-3-phosphoglycerate + NAD(+) = 3-phosphooxypyruvate + NADH + H(+)
- SerC, Phosphoserine aminotransferase (COG1932; EC 2.6.1.52): MCR_RS05440 (WP_041786722.1, 363 aa)
  (1) O-phospho-L-serine + 2-oxoglutarate = 3-phosphooxypyruvate + L-glutamate. (2) 4-(phosphooxy)-L-threonine + 2-oxoglutarate = (R)-3-hydroxy-2-oxo-4-phosphooxybutanoate + L-glutamate
- SerB, Phosphoserine phosphatase (COG0560; EC 3.1.3.3): MCR_RS01965 (WP_003663320.1, 371 aa), MCR_RS03030 (WP_003656681.1, 224 aa), MCR_RS07770 (WP_003657382.1, 233 aa)
  (1) O-phospho-L-serine + H2O = L-serine + phosphate. (2) O-phospho-D-serine + H2O = D-serine + phosphate
- GlyA, Glycine/serine hydroxymethyltransferase (COG0112; EC 2.1.2.1): MCR_RS07325 (WP_003657037.1, 420 aa)
  (6R)-5,10-methylene-5,6,7,8-tetrahydrofolate + glycine + H2O = (6S)-5,6,7,8-tetrahydrofolate + L-serine

Pathway or system: Serine biosynthesis.
